tRNA modification in Draconibacterium orientale FH5T

Genome GCF_000626635.1 (Bacteroidota); 35 of 67 orthologous groups present.

- DusA, tRNA-dihydrouridine synthase (COG0042; EC 1.3.1.91): FH5T_RS05815 (WP_217642954.1, 338 aa), FH5T_RS06225 (WP_038556838.1, 312 aa), FH5T_RS15405 (WP_038560730.1, 324 aa)
  (1) 5,6-dihydrouridine(20) in tRNA + NADP(+) = uridine(20) in tRNA + NADPH + H(+). (2) 5,6-dihydrouridine(20) in tRNA + NAD(+) = uridine(20) in tRNA + NADH + H(+)
- MiaA, tRNA A37 N6-isopentenylltransferase MiaA (COG0324; EC 2.5.1.75): FH5T_RS04295 (WP_051567605.1, 307 aa), FH5T_RS11480 (WP_038558626.1, 300 aa)
  adenosine(37) in tRNA + dimethylallyl diphosphate = N(6)-dimethylallyladenosine(37) in tRNA + diphosphate
- MiaB, tRNA A37 methylthiotransferase MiaB (COG0621; EC 2.8.4.3): FH5T_RS03030 (WP_217642925.1, 434 aa), FH5T_RS13665 (WP_038559811.1, 446 aa), FH5T_RS17380 (WP_038561752.1, 431 aa)
  N(6)-dimethylallyladenosine(37) in tRNA + (sulfur carrier)-SH + AH2 + 2 S-adenosyl-L-methionine = 2-methylsulfanyl-N(6)-dimethylallyladenosine(37) in tRNA + (sulfur carrier)-H + 5'-deoxyadenosine + L-methionine + A + S-adenosyl-L-homocysteine + 2 H(+)
- TsaB, tRNA A37 threonylcarbamoyladenosine modification protein TsaB (COG1214): FH5T_RS07030 (WP_038557121.1, 237 aa)
- TsaC, tRNA A37 threonylcarbamoyladenosine synthetase subunit TsaC/SUA5/YrdC (COG0009; EC 2.7.7.87): FH5T_RS10125 (WP_256999155.1, 208 aa), FH5T_RS11495 (WP_038558631.1, 204 aa), FH5T_RS16215 (WP_038561153.1, 318 aa)
  L-threonine + hydrogencarbonate + ATP = L-threonylcarbamoyladenylate + diphosphate + H2O
- TsaD, tRNA A37 threonylcarbamoyltransferase TsaD (COG0533; EC 2.3.1.234): FH5T_RS18455 (WP_038562214.1, 342 aa)
  L-threonylcarbamoyladenylate + adenosine(37) in tRNA = N(6)-L-threonylcarbamoyladenosine(37) in tRNA + AMP + H(+)
- TsaE, tRNA A37 threonylcarbamoyladenosine biosynthesis protein TsaE (COG0802): FH5T_RS06735 (WP_038557014.1, 140 aa)
- TcdA, tRNA A37 threonylcarbamoyladenosine dehydratase (COG1179): FH5T_RS18655 (WP_038562312.1, 237 aa)
- TrmB, tRNA G46 N7-methylase TrmB (COG0220; EC 2.1.1.33): FH5T_RS08360 (WP_038557528.1, 246 aa)
  guanosine(46) in tRNA + S-adenosyl-L-methionine = N(7)-methylguanosine(46) in tRNA + S-adenosyl-L-homocysteine
- TrmD, tRNA G37 N-methylase TrmD (COG0336; EC 2.1.1.228): FH5T_RS17810 (WP_038561932.1, 230 aa)
  guanosine(37) in tRNA + S-adenosyl-L-methionine = N(1)-methylguanosine(37) in tRNA + S-adenosyl-L-homocysteine + H(+)
- MnmA, tRNA U34 2-thiouridine synthase MnmA/TrmU, contains the PP-loop ATPase domain (COG0482; EC 2.8.1.13): FH5T_RS07410 (WP_038557302.1, 349 aa), FH5T_RS09365 (WP_038557910.1, 392 aa)
  S-sulfanyl-L-cysteinyl-[protein] + uridine(34) in tRNA + AH2 + ATP = 2-thiouridine(34) in tRNA + L-cysteinyl-[protein] + A + AMP + diphosphate + H(+)
- MnmC, tRNA U34 5-methylaminomethyl-2-thiouridine-forming methyltransferase MnmC (COG4121; EC 2.1.1.61): FH5T_RS11490 (WP_038558628.1, 221 aa)
  5-aminomethyl-2-thiouridine(34) in tRNA + S-adenosyl-L-methionine = 5-methylaminomethyl-2-thiouridine(34) in tRNA + S-adenosyl-L-homocysteine + H(+)
- MnmE, tRNA U34 5-carboxymethylaminomethyl modifying GTPase MnmE/TrmE (COG0486): FH5T_RS18105 (WP_038562034.1, 465 aa)
- MnmG, tRNA U34 5-carboxymethylaminomethyl modifying enzyme MnmG/GidA (COG0445): FH5T_RS07425 (WP_038557306.1, 626 aa)
- PcnB, tRNA nucleotidyltransferase/poly(A) polymerase (COG0617; EC 2.7.7.72): FH5T_RS05465 (WP_139178038.1, 469 aa)
  a tRNA precursor + 2 CTP + ATP = a tRNA with a 3' CCA end + 3 diphosphate
- QueA, S-adenosylmethionine:tRNA-ribosyltransferase-isomerase (queuine synthetase) (COG0809; EC 2.4.99.17): FH5T_RS02565 (WP_038555271.1, 403 aa), FH5T_RS04795 (WP_038556357.1, 349 aa)
  7-aminomethyl-7-carbaguanosine(34) in tRNA + S-adenosyl-L-methionine = epoxyqueuosine(34) in tRNA + adenine + L-methionine + 2 H(+)
- QueC, 7-cyano-7-deazaguanine synthase (queuosine biosynthesis) (COG0603; EC 6.3.4.20): FH5T_RS15145 (WP_038560591.1, 432 aa)
  7-carboxy-7-carbaguanine + NH4(+) + 2 ATP = 7-cyano-7-carbaguanine + 2 AMP + 2 diphosphate + 2 H(+)
- QueD, 6-pyruvoyl-tetrahydropterin synthase (COG0720; EC 4.1.2.50): FH5T_RS06235 (WP_038556844.1, 149 aa)
  7,8-dihydroneopterin 3'-triphosphate + H2O = 6-carboxy-5,6,7,8-tetrahydropterin + triphosphate + acetaldehyde + 2 H(+)
- QueG, Epoxyqueuosine reductase QueG (queuosine biosynthesis) (COG1600; EC 1.17.99.6): FH5T_RS05540 (WP_038556582.1, 307 aa)
  epoxyqueuosine(34) in tRNA + AH2 = queuosine(34) in tRNA + A + H2O
- SelU, tRNA 2-selenouridine synthase SelU, contains rhodanese domain (COG2603; EC 2.5.1.-): FH5T_RS00220 (WP_217642957.1, 358 aa)
- SpoU, tRNA G18 (ribose-2'-O)-methylase SpoU (COG0566; EC 2.1.1.34): FH5T_RS01135 (WP_038554493.1, 226 aa), FH5T_RS01295 (WP_038554589.1, 249 aa), FH5T_RS04090 (WP_051567600.1, 263 aa), FH5T_RS09030 (WP_139178029.1, 171 aa), FH5T_RS11700 (WP_038558730.1, 176 aa)
  guanosine(18) in tRNA + S-adenosyl-L-methionine = 2'-O-methylguanosine(18) in tRNA + S-adenosyl-L-homocysteine + H(+)
- TadA, tRNA(Arg) A34 adenosine deaminase TadA (COG0590; EC 3.5.4.33): FH5T_RS01415 (WP_038554665.1, 158 aa), FH5T_RS11150 (WP_038558512.1, 148 aa)
  adenosine(34) in tRNA + H2O + H(+) = inosine(34) in tRNA + NH4(+)
- RluF, tRNA(Tyr)-35 pseudouridylate synthase RluF (COG1187): FH5T_RS10610 (WP_074780493.1, 310 aa), FH5T_RS15915 (WP_038560995.1, 243 aa)
- Tgt, Queuine/archaeosine tRNA-ribosyltransferase (COG0343; EC 2.4.2.29): FH5T_RS11775 (WP_038558772.1, 375 aa)
  7-aminomethyl-7-carbaguanine + guanosine(34) in tRNA = 7-aminomethyl-7-carbaguanosine(34) in tRNA + guanine
- TilS, tRNA(Ile)-lysidine synthase TilS/MesJ or tRNA-C32 2-thiocytidine synthase TtcA (COG0037; EC 6.3.4.19;EC 2.8.1.-): FH5T_RS14405 (WP_038560240.1, 439 aa)
  cytidine(34) in tRNA(Ile2) + L-lysine + ATP = lysidine(34) in tRNA(Ile2) + AMP + diphosphate + H(+)
- TrmA, tRNA/tmRNA/rRNA uracil-C5-methylase, TrmA/RlmC/RlmD family (COG2265; EC 2.1.1.35;EC 2.1.1.189;EC 2.1.1.190): FH5T_RS02380 (WP_038555154.1, 471 aa)
  uridine(54) in tRNA + S-adenosyl-L-methionine = 5-methyluridine(54) in tRNA + S-adenosyl-L-homocysteine + H(+); uridine(747) in 23S rRNA + S-adenosyl-L-methionine = 5-methyluridine(747) in 23S rRNA + S-adenosyl-L-homocysteine + H(+); uridine(1939) in 23S rRNA + S-adenosyl-L-methionine = 5-methyluridine(1939) in 23S rRNA + S-adenosyl-L-homocysteine + H(+)
- CmoM, tRNA-U34 5-carboxymethoxyuridine methylase CmoM (COG2227; EC:2.1.1.-): FH5T_RS16895 (WP_038561516.1, 262 aa), FH5T_RS17660 (WP_051568006.1, 390 aa), FH5T_RS17680 (WP_051568008.1, 431 aa), FH5T_RS19505 (WP_038562699.1, 197 aa), FH5T_RS20070 (WP_038562976.1, 233 aa)
- TapT, tRNA-U47 aminocarboxypropyltransferase TapT (COG1187; EC:2.5.1.25): FH5T_RS10610 (WP_074780493.1, 310 aa), FH5T_RS15915 (WP_038560995.1, 243 aa)
  a uridine in tRNA + S-adenosyl-L-methionine = a 3-[(3S)-3-amino-3-carboxypropyl]uridine in tRNA + S-methyl-5'-thioadenosine + H(+)
- TrmN6, tRNA1(Val) A37 N6-methylase TrmN6 (COG4123; EC 2.1.1.223): FH5T_RS04725 (WP_038563900.1, 237 aa)
  adenosine(37) in tRNA1(Val) + S-adenosyl-L-methionine = N(6)-methyladenosine(37) in tRNA1(Val) + S-adenosyl-L-homocysteine + H(+)
- TrmO, tRNA (Thr-GGU) A37 N6-methylase (COG1720; EC 2.1.1.-): FH5T_RS17960 (WP_038561974.1, 164 aa)
- TrmR, tRNA 5-hydroxyU34 O-methylase TrmR/YrrM (COG4122; EC 2.1.1.-): FH5T_RS09650 (WP_038557990.1, 212 aa), FH5T_RS11350 (WP_038558572.1, 211 aa)
- Trm14, tRNA-G6 N2-methylase Trm14 (COG0116; EC 2.1.1.256): FH5T_RS03470 (WP_306453043.1, 974 aa), FH5T_RS16705 (WP_081804890.1, 316 aa), FH5T_RS21390 (WP_051567974.1, 87 aa)
  guanosine(6) in tRNA + S-adenosyl-L-methionine = N(2)-methylguanosine(6) in tRNA + S-adenosyl-L-homocysteine + H(+)
- TruA, tRNA-U38,U39,U40 pseudouridine synthase TruA (COG0101; EC 5.4.99.12): FH5T_RS13000 (WP_038559515.1, 252 aa)
  uridine(38/39/40) in tRNA = pseudouridine(38/39/40) in tRNA
- TruB, tRNA-U55 pseudouridine synthase TruB (COG0130; EC 5.4.99.25): FH5T_RS04790 (WP_038556355.1, 237 aa)
  uridine(55) in tRNA = pseudouridine(55) in tRNA
- Tyw1, Wyosine [tRNA(Phe)-imidazoG37] synthetase (COG0731; EC 4.1.3.44): FH5T_RS06020 (WP_306453045.1, 250 aa), FH5T_RS08885 (WP_038557774.1, 259 aa)
  N(1)-methylguanosine(37) in tRNA(Phe) + pyruvate + S-adenosyl-L-methionine = 4-demethylwyosine(37) in tRNA(Phe) + 5'-deoxyadenosine + L-methionine + CO2 + H2O
Not found in this genome: MiaE (COG4445), Bud32 (COG3642), Pcc1 (COG2892), Trm11 (COG1041), QueE (COG0602), QueFC (COG0780), CCA1 (COG1746), Cgi121 (COG1617), Gcd14 (COG2519), Pus10 (COG1258), SEN2 (COG1676), Tan1 (COG1818), Thg1 (COG4021), TiaS (COG1571), TmcA (COG1444), TmcAL (COG1323), Trl1 (COG5324), Trm4 (COG0144), Trm5 (COG2520), Trm7 (COG0293), TrmFO (COG1206), TrmJ (COG0565), Dcm (COG0270), CmoB (COG0500), TrmK (COG2384), TrmL (COG0219), TrmY (COG1901), Trm1 (COG1867), Trm10 (COG2419), TruD (COG0585), Tyw3 (COG1590),  (COG2117)
